Pathway: Plant hormone signal transduction - Tripterygium wilfordii (thunder duke vine)
KEGG pathway twl04075
Organism: Tripterygium wilfordii (thunder duke vine) (Eukaryotes > Plants > Eudicots > Bittersweet family)
The steps and any description are KEGG's general ones. This genome's genes are matched to them by orthology.
Class: Environmental Information Processing > Signal transduction

[Interactions and regulation (reference wiring, genes placed by orthology)]
  Key: -> activation, -| inhibition, => induced expression, =| repressed expression, --- binding, -+- dissociation, ..> indirect effect, -/- lost interaction, ... state change.
  Indole-3-acetate is linked to 119986239 [TIR1] group (119986239 [TIR1], 120004356 [TIR1], 120005712 [TIR1], 119993116 [AFB2_3]) and the complex of 120007243 [TMK]/120015660 [TMK] + 119982553 [ABP] (relation type not given)
  119986239 [TIR1] group -| 119981475 [IAA] group (119981475 [IAA], 119992083 [IAA], 119997082 [IAA], 119997945 [IAA], 120011035 [IAA], 120011418 [IAA], 120011505 [IAA], 120013845 [IAA]) (ubiquitination)
  119981475 [IAA] group -+- 119983937 [ARF]/119999890 [ARF]/120013045 [ARF]
  119983937 [ARF]/119999890 [ARF]/120013045 [ARF] => 119981475 [IAA] group; 119990151 [GH3] group (119990151 [GH3], 119991818 [GH3], 119992174 [GH3], 120000250 [GH3], 120001498 [GH3]); 119981215 [SAUR] group (119981215 [SAUR], 119993682 [SAUR], 119999307 [SAUR], 120000760 [SAUR], 120001237 [SAUR], 120001264 [SAUR], 120002140 [SAUR], 120002144 [SAUR], 120002148 [SAUR], 120002149 [SAUR], 120002534 [SAUR], 120002536 [SAUR], 120002864 [SAUR])
  120007243 [TMK]/120015660 [TMK] -> 119981475 [IAA] group; 120010199 [MKK4_5] (phosphorylation)
  120007243 [TMK]/120015660 [TMK] -| 119986048 [TAA1]/119992145 [TAA1]; 119997203 [PP2C]/120004263 [PP2C] (phosphorylation)
  120010199 [MKK4_5] -> 120002021 [MPK3] group (120002021 [MPK3], 120008327 [MPK3], 119989805 [MPK6], 120004952 [MPK6]) (phosphorylation)
  119984436 [AHP] group (119984436 [AHP], 119990426 [AHP], 119992134 [AHP], 120006144 [AHP], 120010101 [AHP], 120010671 [AHP]) -> 119982502 [ARR-B] group (119982502 [ARR-B], 119985590 [ARR-B], 119989245 [ARR-B], 119993001 [ARR-B], 119995012 [ARR-B], 119996303 [ARR-B], 119996495 [ARR-B], 119997113 [ARR-B], 120000919 [ARR-B], 120002911 [ARR-B], 120003103 [ARR-B], 120003778 [ARR-B], 120005139 [ARR-B], 120005754 [ARR-B], 120011827 [ARR-B], 120012903 [ARR-B], 120015308 [ARR-B]) (phosphorylation)
  119982502 [ARR-B] group => 119989598 [ARR-A] group (119989598 [ARR-A], 119992720 [ARR-A], 120003838 [ARR-A], 120017040 [ARR-A])
  120014540 [GID2] -| 119986460 [DELLA] group (119986460 [DELLA], 119991897 [DELLA], 119998787 [DELLA], 120005091 [DELLA], 120013541 [DELLA]) (ubiquitination)
  119986460 [DELLA] group -+- 119981743 [PIF] group (119981743 [PIF], 119982222 [PIF], 119983727 [PIF], 119983793 [PIF], 119984665 [PIF], 120004244 [PIF], 119982785 [PIF3], 119983818 [PIF3], 120002814 [PIF3], 120011465 [PIF3]); 120000165 [SPT] group (120000165 [SPT], 120008967 [SPT], 120012612 [SPT], 120014809 [SPT])
  119981743 [PIF] group =| 119996559 [GATA21_22] group (119996559 [GATA21_22], 119997974 [GATA21_22], 120004866 [GATA21_22], 120005405 [GATA21_22])
  Abscisate is linked to 119980239 [PYL] group (119980239 [PYL], 119984845 [PYL], 119993059 [PYL], 119997625 [PYL], 119999001 [PYL], 120006393 [PYL], 120008011 [PYL], 120016790 [PYL]) (relation type not given)
  119980239 [PYL] group -| 119997203 [PP2C]/120004263 [PP2C]
  119997203 [PP2C]/120004263 [PP2C] -| 119982470 [SNRK2]/120001699 [SNRK2]/120013199 [SNRK2] (dephosphorylation)
  119982470 [SNRK2]/120001699 [SNRK2]/120013199 [SNRK2] -> 119981136 [ABF] group (119981136 [ABF], 119982647 [ABF], 119983558 [ABF], 119989368 [ABF], 119989830 [ABF], 119991241 [ABF], 119992510 [ABF], 119998093 [ABF], 119998743 [ABF], 119999339 [ABF], 119999958 [ABF], 120000450 [ABF], 120001359 [ABF], 120001407 [ABF], 120002091 [ABF], 120006512 [ABF], 120008659 [ABF], 120009378 [ABF], 120011918 [ABF], 120013250 [ABF], 120014332 [ABF], 120014525 [ABF], 120016899 [ABF])
  Ethylene is linked to 119984115 [ETR] group (119984115 [ETR], 119988895 [ETR], 120009529 [ETR], 120014740 [ETR]) (relation type not given)
  119996750 [EBF1_2] -| 119981047 [EIN3] group (119981047 [EIN3], 119988910 [EIN3], 119991694 [EIN3], 119993700 [EIN3], 120001681 [EIN3], 120005506 [EIN3], 120016900 [EIN3]) (ubiquitination)
  119981047 [EIN3] group -> 119991720 [ERF1] group (119991720 [ERF1], 119999087 [ERF1], 120007824 [ERF1], 120009940 [ERF1], 120010347 [ERF1], 120010636 [ERF1], 120011215 [ERF1], 120012340 [ERF1], 120013788 [ERF1], 120014672 [ERF1])
  Brassinolide is linked to 120001510 [BRI1] (relation type not given)
  the complex of 120001510 [BRI1] + 120003812 [BAK1] -> 119980851 [BSK]/119984643 [BSK]/119986791 [BSK] (phosphorylation)
  120010199 [MKK4_5] -> 119989805 [MPK6]/120004952 [MPK6] (phosphorylation)
  119982733 [ASK6_7_9] group (119982733 [ASK6_7_9], 119997494 [ASK6_7_9], 120003493 [ASK6_7_9], 120015346 [ASK6_7_9]) -| 120009421 [BZR1_2]/120014439 [BZR1_2] (phosphorylation)
  120009421 [BZR1_2]/120014439 [BZR1_2] => 119996624 [TCH4]/120006236 [TCH4]; 120000549 [CYCD3]
  119987542 [JAZ]/120006582 [JAZ]/120006794 [JAZ] -+- 119980856 [MYC2]/119987557 [MYC2]/120016897 [MYC2]
  119989773 [TGA] group (119989773 [TGA], 119989976 [TGA], 119991647 [TGA], 119994973 [TGA], 119995154 [TGA], 119997477 [TGA], 119998510 [TGA], 119998710 [TGA], 119998779 [TGA], 119999848 [TGA], 120001625 [TGA], 120001648 [TGA], 120001651 [TGA], 120008539 [TGA], 120011694 [TGA], 120013906 [TGA]) => 119982852 [PR1]/119984851 [PR1]
  119992139 [PSK] -> the complex of 119991849 [PSKR1]/119988220 [PSKR2] + 120003812 [BAK1] + 119981003 [CALM] group (119981003 [CALM], 119990577 [CALM], 119992141 [CALM], 119993427 [CALM], 119997221 [CALM], 120002417 [CALM], 120007380 [CALM], 120011400 [CALM], 120012435 [CALM], 120012807 [CALM], 120012943 [CALM], 120014643 [CALM])
  119991849 [PSKR1]/119988220 [PSKR2] -> 119987157 [CPK] group (119987157 [CPK], 119990665 [CPK], 119996404 [CPK], 119998714 [CPK], 120005850 [CPK], 120007619 [CPK], 120009046 [CPK], 120013523 [CPK], 120013570 [CPK], 120015166 [CPK], 120015332 [CPK], 120017143 [CPK])
  119991849 [PSKR1]/119988220 [PSKR2] -> 119995871 [CNGC17] via 3',5'-Cyclic GMP
  119987157 [CPK] group -> 119980325 [glnA] group (119980325 [glnA], 119993949 [glnA], 119995489 [glnA], 119998185 [glnA], 120012169 [glnA], 120014708 [glnA]) (phosphorylation)
  119995871 [CNGC17] is linked to Potassium cation (relation type not given)
  119995871 [CNGC17] -> 119981003 [CALM] group via Calcium cation

[Genes]
  120007243: receptor protein kinase TMK1-like [K00924; EC 2.7.11.1]
  120015660: LOW QUALITY PROTEIN: receptor-like kinase TMK4 [K00924; EC 2.7.11.1]
  119980325: glutamine synthetase cytosolic isozyme 1-1 [K01915; EC 6.3.1.2]
  119993949: glutamine synthetase nodule isozyme-like [K01915; EC 6.3.1.2]
  119995489: glutamine synthetase nodule isozyme-like [K01915; EC 6.3.1.2]
  119998185: glutamine synthetase nodule isozyme [K01915; EC 6.3.1.2]
  120012169: glutamine synthetase, chloroplastic [K01915; EC 6.3.1.2]
  120014708: glutamine synthetase leaf isozyme, chloroplastic [K01915; EC 6.3.1.2]
  119981003: calmodulin-like [K02183]
  119990577: calmodulin-2/4 isoform X1 [K02183]
  119992141: probable calcium-binding protein CML46 [K02183]
  119993427: probable calcium-binding protein CML46 [K02183]
  119997221: probable calcium-binding protein CML46 [K02183]
  120002417: calmodulin-7-like [K02183]
  120007380: probable calcium-binding protein CML46 [K02183]
  120011400: calmodulin-like protein 11 [K02183]
  120012435: calmodulin-7 [K02183]
  120012807: calcium-binding protein CP1-like [K02183]
  120012943: calmodulin-7-like [K02183]
  120014643: calcium-binding protein CP1-like [K02183]
  119982785: transcription factor PIF3-like [K12126]
  119983818: transcription factor PIL1-like isoform X1 [K12126]
  120002814: transcription factor PHYTOCHROME INTERACTING FACTOR-LIKE 15-like isoform X1 [K12126]
  120011465: transcription factor PIF3-like isoform X1 [K12126]
  119987157: calcium-dependent protein kinase 10-like [K13412; EC 2.7.11.1]
  119990665: calcium-dependent protein kinase 26-like [K13412; EC 2.7.11.1]
  119996404: calcium-dependent protein kinase 7-like [K13412; EC 2.7.11.1]
  119998714: CDPK-related kinase 7-like [K13412; EC 2.7.11.1]
  120005850: calcium-dependent protein kinase 2-like [K13412; EC 2.7.11.1]
  120007619: calcium-dependent protein kinase 34-like [K13412; EC 2.7.11.1]
  120009046: calcium-dependent protein kinase 26-like [K13412; EC 2.7.11.1]
  120013523: CDPK-related kinase 5-like [K13412; EC 2.7.11.1]
  120013570: calcium-dependent protein kinase 32-like [K13412; EC 2.7.11.1]
  120015166: CDPK-related kinase 5-like isoform X1 [K13412; EC 2.7.11.1]
  120015332: calcium-dependent protein kinase 28 [K13412; EC 2.7.11.1]
  120017143: calcium-dependent protein kinase 8-like [K13412; EC 2.7.11.1]
  120010199: mitogen-activated protein kinase kinase 4-like [K13413; EC 2.7.12.2]
  120001510: protein brassinosteroid insensitive 1 [K13415; EC 2.7.10.1, 2.7.11.1]
  120003812: BRASSINOSTEROID INSENSITIVE 1-associated receptor kinase 1-like [K13416; EC 2.7.10.1, 2.7.11.1]
  119980856: transcription factor MYC2-like [K13422]
  119987557: transcription factor MYC2-like [K13422]
  120016897: transcription factor MYC2-like [K13422]
  119982852: basic form of pathogenesis-related protein 1-like [K13449]
  119984851: pathogenesis-related protein 1-like [K13449]
  119987542: protein TIFY 6B-like isoform X1 [K13464]
  120006582: protein TIFY 10A-like isoform X1 [K13464]
  120006794: protein TIFY 9-like [K13464]
  119989773: bZIP transcription factor TGA10-like [K14431]
  119989976: transcription factor HBP-1b(c38)-like [K14431]
  119991647: transcription factor TGA9-like isoform X1 [K14431]
  119994973: transcription factor TGA1-like isoform X1 [K14431]
  119995154: transcription factor TGAL1-like [K14431]
  119997477: transcription factor HBP-1b(c38)-like isoform X1 [K14431]
  119998510: transcription factor TGAL1-like [K14431]
  119998710: bZIP transcription factor TGA10-like isoform X1 [K14431]
  119998779: transcription factor HBP-1b(c38)-like isoform X1 [K14431]
  119999848: transcription factor TGA7 isoform X1 [K14431]
  120001625: transcription factor TGA9-like isoform X1 [K14431]
  120001648: transcription factor TGA9-like isoform X1 [K14431]
  120001651: transcription factor HBP-1b(c38) isoform X1 [K14431]
  120008539: transcription factor TGA3-like isoform X1 [K14431]
  120011694: transcription factor TGA1-like [K14431]
  120013906: bZIP transcription factor TGA10-like isoform X1 [K14431]
  119981136: ABSCISIC ACID-INSENSITIVE 5-like protein 2 [K14432]
  119982647: bZIP transcription factor 12-like isoform X1 [K14432]
  119983558: bZIP transcription factor 12-like [K14432]
  119989368: ABSCISIC ACID-INSENSITIVE 5-like protein 2 [K14432]
  119989830: ABSCISIC ACID-INSENSITIVE 5-like protein 3 [K14432]
  119991241: protein ABSCISIC ACID-INSENSITIVE 5-like [K14432]
  119992510: G-box-binding factor 4-like [K14432]
  119998093: protein ABSCISIC ACID-INSENSITIVE 5-like isoform X1 [K14432]
  119998743: ABSCISIC ACID-INSENSITIVE 5-like protein 2 [K14432]
  119999339: ABSCISIC ACID-INSENSITIVE 5-like protein 3 [K14432]
  119999958: ABSCISIC ACID-INSENSITIVE 5-like protein 5 [K14432]
  120000450: bZIP transcription factor 46-like [K14432]
  120001359: ABSCISIC ACID-INSENSITIVE 5-like protein 2 isoform X1 [K14432]
  120001407: ABSCISIC ACID-INSENSITIVE 5-like protein 1 [K14432]
  120002091: bZIP transcription factor TRAB1-like [K14432]
  120006512: ABSCISIC ACID-INSENSITIVE 5-like protein 2 [K14432]
  120008659: ABSCISIC ACID-INSENSITIVE 5-like protein 3 [K14432]
  120009378: ABSCISIC ACID-INSENSITIVE 5-like protein 5 [K14432]
  120011918: protein FD-like isoform X1 [K14432]
  120013250: ABSCISIC ACID-INSENSITIVE 5-like protein 3 [K14432]
  120014332: protein FD-like [K14432]
  120014525: bZIP transcription factor TRAB1-like [K14432]
  120016899: G-box-binding factor 4-like [K14432]
  119981475: auxin-responsive protein IAA32 [K14484]
  119992083: auxin-induced protein 22D-like [K14484]
  119997082: auxin-responsive protein IAA13-like isoform X1 [K14484]
  119997945: auxin-responsive protein IAA27-like [K14484]
  120011035: auxin-responsive protein IAA26-like isoform X1 [K14484]
  120011418: auxin-responsive protein IAA9-like [K14484]
  120011505: auxin-induced protein AUX28-like [K14484]
  120013845: auxin-responsive protein IAA13-like [K14484]
  119986239: protein TRANSPORT INHIBITOR RESPONSE 1-like [K14485]
  120004356: protein TRANSPORT INHIBITOR RESPONSE 1-like [K14485]
  120005712: protein TRANSPORT INHIBITOR RESPONSE 1-like [K14485]
  119983937: auxin response factor 11-like [K14486]
  119999890: auxin response factor 5-like isoform X1 [K14486]
  120013045: auxin response factor 6-like [K14486]
  119990151: indole-3-acetic acid-amido synthetase GH3.6-like [K14487]
  119991818: indole-3-acetic acid-amido synthetase GH3.6-like [K14487]
  119992174: indole-3-acetic acid-amido synthetase GH3.17-like [K14487]
  120000250: indole-3-acetic acid-amido synthetase GH3.10 [K14487]
  120001498: probable indole-3-acetic acid-amido synthetase GH3.1 [K14487]
  119981215: auxin-responsive protein SAUR36-like [K14488]
  119993682: uncharacterized protein LOC119993682 [K14488]
  119999307: auxin-responsive protein SAUR32-like [K14488]
  120000760: auxin-responsive protein SAUR63-like [K14488]
  120001237: auxin-responsive protein SAUR68-like [K14488]
  120001264: auxin-responsive protein SAUR50-like [K14488]
  120002140: auxin-induced protein 15A-like [K14488]
  120002144: auxin-induced protein X15-like [K14488]
  120002148: auxin-induced protein X15-like [K14488]
  120002149: auxin-induced protein X15-like [K14488]
  120002534: uncharacterized protein LOC120002534 [K14488]
  120002536: uncharacterized protein LOC120002536 [K14488]
  120002864: auxin-induced protein 15A-like [K14488]
  119984436: histidine-containing phosphotransfer protein 5 [K14490]
  119990426: pseudo histidine-containing phosphotransfer protein 6-like [K14490]
  119992134: histidine-containing phosphotransfer protein 2-like isoform X1 [K14490]
  120006144: histidine-containing phosphotransfer protein 4-like [K14490]
  120010101: pseudo histidine-containing phosphotransfer protein 6-like [K14490]
  120010671: histidine-containing phosphotransfer protein 1-like [K14490]
  119982502: two-component response regulator ARR14-like [K14491]
  119985590: putative two-component response regulator ARR21 [K14491]
  119989245: two-component response regulator-like APRR2 isoform X1 [K14491]
  119993001: two-component response regulator ARR18-like [K14491]
  119995012: two-component response regulator ORR21 [K14491]
  119996303: two-component response regulator ORR22-like [K14491]
  119996495: two-component response regulator ARR10-like [K14491]
  119997113: two-component response regulator ARR12-like [K14491]
  120000919: two-component response regulator ARR11 [K14491]
  120002911: two-component response regulator ARR2-like isoform X1 [K14491]
  120003103: two-component response regulator ORR21-like isoform X1 [K14491]
  120003778: two-component response regulator ARR14-like isoform X1 [K14491]
  120005139: two-component response regulator ORR23-like isoform X1 [K14491]
  120005754: two-component response regulator ARR12-like [K14491]
  120011827: uncharacterized protein LOC120011827 isoform X1 [K14491]
  120012903: two-component response regulator ARR2-like isoform X1 [K14491]
  120015308: two-component response regulator ARR2-like isoform X1 [K14491]
  119989598: two-component response regulator ORR9-like [K14492]
  119992720: two-component response regulator ARR4-like [K14492]
  120003838: two-component response regulator ARR17-like isoform X1 [K14492]
  120017040: two-component response regulator ORR9-like [K14492]
  119986460: DELLA protein GAI-like [K14494]
  119991897: DELLA protein GAIP-B-like [K14494]
  119998787: DELLA protein GAIP-B-like [K14494]
  120005091: DELLA protein SLN1-like [K14494]
  120013541: DELLA protein GAI-like [K14494]
  120014540: F-box protein GID2-like [K14495]
  119980239: abscisic acid receptor PYR1-like [K14496]
  119984845: abscisic acid receptor PYL8-like [K14496]
  119993059: abscisic acid receptor PYL4-like [K14496]
  119997625: abscisic acid receptor PYL2 [K14496]
  119999001: abscisic acid receptor PYL4-like [K14496]
  120006393: abscisic acid receptor PYL2-like [K14496]
  120008011: abscisic acid receptor PYL4-like [K14496]
  120016790: LOW QUALITY PROTEIN: abscisic acid receptor PYR1-like [K14496]
  119997203: protein phosphatase 2C 77 isoform X1 [K14497; EC 3.1.3.16]
  120004263: protein phosphatase 2C 51-like [K14497; EC 3.1.3.16]
  119982470: serine/threonine-protein kinase SRK2A-like [K14498; EC 2.7.11.1]
  120001699: serine/threonine-protein kinase SRK2A-like [K14498; EC 2.7.11.1]
  120013199: serine/threonine-protein kinase SAPK1-like [K14498; EC 2.7.11.1]
  119980851: serine/threonine-protein kinase BSK7-like [K14500; EC 2.7.11.1]
  119984643: serine/threonine-protein kinase BSK3-like [K14500; EC 2.7.11.1]
  119986791: serine/threonine-protein kinase BSK7-like [K14500; EC 2.7.11.1]
  119982733: shaggy-related protein kinase zeta [K14502; EC 2.7.11.1]
  119997494: shaggy-related protein kinase eta-like [K14502; EC 2.7.11.1]
  120003493: shaggy-related protein kinase zeta-like [K14502; EC 2.7.11.1]
  120015346: shaggy-related protein kinase eta-like [K14502; EC 2.7.11.1]
  120009421: protein BRASSINAZOLE-RESISTANT 1-like [K14503]
  120014439: BES1/BZR1 homolog protein 2-like [K14503]
  119996624: probable xyloglucan endotransglucosylase/hydrolase protein 23 [K14504; EC 2.4.1.207]
  120006236: probable xyloglucan endotransglucosylase/hydrolase protein 23 [K14504; EC 2.4.1.207]
  120000549: cyclin-D3-3-like isoform X1 [K14505]
  119982545: jasmonoyl--L-amino acid synthetase JAR4-like [K14506; EC 6.3.2.52]
  119984115: probable ethylene response sensor 1 [K14509; EC 2.7.13.-]
  119988895: ethylene receptor-like [K14509; EC 2.7.13.-]
  120009529: protein EIN4-like isoform X1 [K14509; EC 2.7.13.-]
  120014740: ethylene receptor 2-like [K14509; EC 2.7.13.-]
  119989805: mitogen-activated protein kinase homolog NTF4-like [K14512; EC 2.7.11.24]
  120004952: mitogen-activated protein kinase homolog MMK1 [K14512; EC 2.7.11.24]
  119981047: ETHYLENE INSENSITIVE 3-like 1 protein isoform X1 [K14514]
  119988910: ETHYLENE INSENSITIVE 3-like 1 protein [K14514]
  119991694: ETHYLENE INSENSITIVE 3-like 1 protein [K14514]
  119993700: ETHYLENE INSENSITIVE 3-like 3 protein [K14514]
  120001681: ETHYLENE INSENSITIVE 3-like 1 protein [K14514]
  120005506: ETHYLENE INSENSITIVE 3-like 1 protein [K14514]
  120016900: ETHYLENE INSENSITIVE 3-like 3 protein [K14514]
  119996750: EIN3-binding F-box protein 1-like [K14515]
  119991720: ethylene-response factor C3-like [K14516]
  119999087: ethylene-responsive transcription factor 1B-like [K14516]
  120007824: ethylene-response factor C3-like [K14516]
  120009940: ethylene-response factor C3-like [K14516]
  120010347: ethylene-response factor C3-like [K14516]
  120010636: ethylene-response factor C3-like [K14516]
  120011215: ethylene-response factor C3-like [K14516]
  120012340: ethylene-response factor C3-like [K14516]
  120013788: ethylene-response factor C3-like [K14516]
  120014672: ethylene-response factor C3-like [K14516]
  119981743: transcription factor PIF4-like isoform X1 [K16189]
  119982222: transcription factor PIF1-like isoform X1 [K16189]
  119983727: transcription factor UNE10 isoform X1 [K16189]
  119983793: transcription factor PIF4-like [K16189]
  119984665: transcription factor PIF1-like isoform X1 [K16189]
  120004244: transcription factor PIF1-like [K16189]
  119986048: tryptophan aminotransferase-related protein 2 [K16903; EC 2.6.1.99]
  119992145: L-tryptophan--pyruvate aminotransferase 1-like [K16903; EC 2.6.1.99]
  120002021: mitogen-activated protein kinase 3-like [K20536; EC 2.7.11.24]
  120008327: mitogen-activated protein kinase 3-like [K20536; EC 2.7.11.24]
  119982553: auxin-binding protein [K27415]
  119991849: phytosulfokine receptor 1 [K27625; EC 2.7.11.1, 4.6.1.2]
  119988220: phytosulfokine receptor 2 [K27626; EC 2.7.11.1]
  119992139: putative phytosulfokines 6 isoform X1 [K27627]
  119995871: cyclic nucleotide gated channel 17 [K27629]
  119993116: protein AUXIN SIGNALING F-BOX 2-like [K27740]
  119996559: GATA transcription factor 21-like [K28360]
  119997974: putative GATA transcription factor 22 [K28360]
  120004866: GATA transcription factor 21-like [K28360]
  120005405: putative GATA transcription factor 22 [K28360]
  120000165: transcription factor ALC-like [K28361]
  120008967: transcription factor UNE10-like isoform X1 [K28361]
  120012612: transcription factor SPATULA-like [K28361]
  120014809: transcription factor SPATULA [K28361]
